Organism: Wolfiporia cocos MD-104 SS10. Proteins placed by automatic annotation (unreviewed entries).

Sub-pathway: L-ornithine and urea from L-arginine
Step 1 of 1: arginase (EC 3.5.3.1). Genes: WOLCODRAFT_95706 (A0A2H3J646)
  L-arginine + H2O = urea + L-ornithine [RHEA:20569]

Pathway: urea cycle (nitrogen metabolism) in Wolfiporia cocos MD-104 SS10.
